A KEGG organism pathway
Organism: Methylobacterium radiotolerans (Prokaryotes > Bacteria > Alphaproteobacteria > Methylobacterium)
Derived from the reference map by orthology, which does not show that the pathway is active here.

[Reactions]
  Methylphosphonate => alpha-D-Ribose 1-methylphosphonate 5-triphosphate. ATP + Methylphosphonate <=> alpha-D-Ribose 1-methylphosphonate 5-triphosphate + Adenine (R10185, EC 2.7.8.37). Catalysed by alpha-D-ribose 1-methylphosphonate 5-triphosphate synthase subunit PhnL: Mrad2831_3851; alpha-D-ribose 1-methylphosphonate 5-triphosphate synthase subunit PhnI: Mrad2831_3855; alpha-D-ribose 1-methylphosphonate 5-triphosphate synthase subunit PhnH: Mrad2831_3856; alpha-D-ribose 1-methylphosphonate 5-triphosphate synthase subunit PhnG: Mrad2831_3857.
  alpha-D-Ribose 1-methylphosphonate 5-triphosphate => alpha-D-Ribose 1-methylphosphonate 5-phosphate. alpha-D-Ribose 1-methylphosphonate 5-triphosphate + H2O <=> alpha-D-Ribose 1-methylphosphonate 5-phosphate + Diphosphate (R10186, EC 3.6.1.63). Catalysed by alpha-D-ribose 1-methylphosphonate 5-triphosphate diphosphatase: Mrad2831_3850.
  alpha-D-Ribose 1-methylphosphonate 5-phosphate => Methane + alpha-D-Ribose 1,2-cyclic phosphate 5-phosphate. alpha-D-Ribose 1-methylphosphonate 5-phosphate + S-Adenosyl-L-methionine + Reduced acceptor <=> alpha-D-Ribose 1,2-cyclic phosphate 5-phosphate + Methane + L-Methionine + 5'-Deoxyadenosine + Acceptor (R10204, EC 4.7.1.1). Catalysed by alpha-D-ribose 1-methylphosphonate 5-phosphate C-P lyase: Mrad2831_3854.
  alpha-D-Ribose 1,2-cyclic phosphate 5-phosphate => D-Ribose 1,5-bisphosphate. alpha-D-Ribose 1,2-cyclic phosphate 5-phosphate + H2O <=> D-Ribose 1,5-bisphosphate (R10205, EC 3.1.4.55). Catalysed by phosphoribosyl 1,2-cyclic phosphate phosphodiesterase: Mrad2831_1516.

Name of this pathway: Phosphonate and phosphinate metabolism - Methylobacterium radiotolerans
KEGG pathway mrd00440
Class: Metabolism > Metabolism of other amino acids
